Pathway: Carbon fixation pathways in prokaryotes - Methanoculleus marisnigri
KEGG pathway mem00720
Organism: Methanoculleus marisnigri (Prokaryotes > Archaea > Methanobacteriota > Methanoculleus)
Genes are placed on KEGG's reference pathway by orthology. The organism may not use every step.
Class: Metabolism > Energy metabolism

[Incomplete reductive citrate cycle, acetyl-CoA => oxoglutarate (module M00620, complete in this genome)]
1. Acetyl-CoA => Pyruvate. 2 Reduced ferredoxin + Acetyl-CoA + CO2 + 2 H+ <=> 2 Oxidized ferredoxin + Pyruvate + CoA (R01196, EC 1.2.7.1, 1.2.7.11). Catalysed by pyruvate ferredoxin oxidoreductase alpha subunit: Memar_0709, Memar_2319; pyruvate ferredoxin oxidoreductase beta subunit: Memar_0710, Memar_2318; pyruvate ferredoxin oxidoreductase delta subunit: Memar_2321, Memar_0708; pyruvate ferredoxin oxidoreductase gamma subunit: Memar_0707, Memar_2320; 2-oxoglutarate/2-oxoacid ferredoxin oxidoreductase subunit alpha: Memar_2031, Memar_0844; 2-oxoglutarate/2-oxoacid ferredoxin oxidoreductase subunit beta: Memar_0843, Memar_2032.
2. Pyruvate => Oxaloacetate. ATP + Pyruvate + HCO3- <=> ADP + Orthophosphate + Oxaloacetate (R00344, EC 6.4.1.1). Catalysed by pyruvate carboxylase subunit A: Memar_1642; pyruvate carboxylase subunit B: Memar_1643.
3. Oxaloacetate => (S)-Malate. (S)-Malate + NAD+ <=> Oxaloacetate + NADH + H+ (R00342, EC 1.1.1.37). Catalysed by malate dehydrogenase: Memar_2444, Memar_0797.
4. (S)-Malate <=> Fumarate. (S)-Malate <=> Fumarate + H2O (R01082, EC 4.2.1.2). Catalysed by fumarate hydratase subunit alpha: Memar_0847; fumarate hydratase subunit beta: Memar_0846.
5. Fumarate <=> Succinate. Fumarate + Coenzyme M + Coenzyme B <=> Succinate + Coenzyme M 7-mercaptoheptanoylthreonine-phosphate heterodisulfide (R10660, EC 1.3.4.1). Catalysed by fumarate reductase (CoM/CoB) subunit A: Memar_0221; fumarate reductase (CoM/CoB) subunit B: Memar_0220.
6. Succinate => Succinyl-CoA. ATP + Succinate + CoA <=> ADP + Orthophosphate + Succinyl-CoA (R00405, EC 6.2.1.5). Catalysed by succinyl-CoA synthetase alpha subunit: Memar_0840; succinyl-CoA synthetase beta subunit: Memar_0841.
7. Succinyl-CoA => 2-Oxoglutarate. 2 Reduced ferredoxin + Succinyl-CoA + CO2 + 2 H+ <=> 2 Oxidized ferredoxin + 2-Oxoglutarate + CoA (R01197, EC 1.2.7.11, 1.2.7.3). Catalysed by 2-oxoglutarate/2-oxoacid ferredoxin oxidoreductase subunit alpha: Memar_2031, Memar_0844; 2-oxoglutarate/2-oxoacid ferredoxin oxidoreductase subunit beta: Memar_0843, Memar_2032; 2-oxoglutarate ferredoxin oxidoreductase subunit delta: Memar_0845; 2-oxoglutarate ferredoxin oxidoreductase subunit gamma: Memar_0842.

[Further reactions]
* Acetoacetyl-CoA => Acetyl-CoA. 2 Acetyl-CoA <=> CoA + Acetoacetyl-CoA (R00238, EC 2.3.1.9). Catalysed by acetyl-CoA C-acetyltransferase: Memar_2362.
* Pyruvate => Phosphoenolpyruvate. ATP + Pyruvate + H2O <=> AMP + Phosphoenolpyruvate + Orthophosphate (R00199, EC 2.7.9.2). Catalysed by pyruvate, water dikinase: Memar_1849.
* 10-Formyltetrahydrofolate => 5,10-Methenyltetrahydrofolate. 5,10-Methenyltetrahydrofolate + H2O <=> 10-Formyltetrahydrofolate + H+ (R01655, EC 3.5.4.9). Catalysed by methylenetetrahydrofolate dehydrogenase (NADP+) / methenyltetrahydrofolate cyclohydrolase: Memar_1834.
* 5,10-Methenyltetrahydrofolate => 5,10-Methylenetetrahydrofolate. 5,10-Methylenetetrahydrofolate + NADP+ <=> 5,10-Methenyltetrahydrofolate + NADPH (R01220, EC 1.5.1.5). Catalysed by methylenetetrahydrofolate dehydrogenase (NADP+) / methenyltetrahydrofolate cyclohydrolase: Memar_1834.
* Acetate => Acetyl-CoA. ATP + Acetate + CoA <=> AMP + Diphosphate + Acetyl-CoA (R00235, EC 6.2.1.1). Catalysed by acetyl-CoA synthetase: Memar_1151, Memar_1253, Memar_1389, Memar_0039.

[Modules complete in this genome]
* Incomplete reductive citrate cycle, acetyl-CoA => oxoglutarate (M00620)
